# Protein biosynthesis > ribosome biogenesis > small ribosomal subunit (SSU) > SSU proteome > component uS10

Organism: Beta vulgaris subsp. vulgaris
Source: MapMan bin assignment (MapMan store resource 534)

Genes assigned to this bin (2):
- bv3_055730_whjh
- bv_012430_azjn

Identifier: 17.1.3.1.14
Parent bin: Protein biosynthesis > ribosome biogenesis > small ribosomal subunit (SSU) > SSU proteome
